MapMan bin: Solute transport > carrier-mediated transport > APC superfamily > AAAP family > solute transporter (AAAP)
Species: Asparagus officinalis
Database: MapMan bin assignment (PLAZA 5.0)
Identifier: 24.2.3.4.7
Parent bin: Solute transport > carrier-mediated transport > APC superfamily > AAAP family

Genes assigned to this bin (12):
- evm.TU.AsparagusV1_01.103.V1.1
- evm.TU.AsparagusV1_01.3450.V1.1
- evm.TU.AsparagusV1_01.576.V1.1
- evm.TU.AsparagusV1_02.432.V1.1
- evm.TU.AsparagusV1_03.2345.V1.1
- evm.TU.AsparagusV1_03.33.V1.1
- evm.TU.AsparagusV1_03.34.V1.1
- evm.TU.AsparagusV1_05.2537.V1.1
- evm.TU.AsparagusV1_05.3324.V1.1
- evm.TU.AsparagusV1_05.917.V1.1
- evm.TU.AsparagusV1_08.3545.V1.1
- evm.TU.AsparagusV1_09.536.V1.1
